Phospholipid metabolism in Thermus thermophilus HB8

Class: Lipid metabolism. Proteins placed by automatic annotation (unreviewed entries).

Member: acyl phosphate:glycerol-3-phosphate acyltransferase (EC 2.3.1.275). Genes: plsY (TTHA0555, Q5SKT8)
  an acyl phosphate + sn-glycerol 3-phosphate = a 1-acyl-sn-glycero-3-phosphate + phosphate [RHEA:34075]
